Synthesis of DNA

Organism: Ananas comosus
Source: Plant Reactome R-ACO-9675868; GO: DNA replication (GO:0006260)

Inferred computationally, by protein orthology, from the curated rice pathway; names of forms and residue numbers follow that pathway's proteins.

Part of: S phase
Contains the pathways:
- DNA replication Initiation (followed by: DNA strand Elongation)
- DNA strand Elongation (followed by: Maturation)
- Maturation

Members (sub-pathways included) (31): Aco000291.1.path1, Aco000704.1.path1, Aco003042.1.path1, Aco003691.1.path1, Aco004563.1.path1, Aco006355.1.path1, Aco007909.1.path1, Aco011552.1.path1, Aco016808.1.path1, Aco016866.1.path1, Aco017237.1.path1, Aco018220.1.path1, Aco021133.1.path1, Aco023254.1.path1, Aco026079.1.path1, Aco027574.1.path1, Aco028454.1.path1, LOC109707416, LOC109707716, LOC109708802, LOC109710910, LOC109712012, LOC109714195, LOC109715853, LOC109719231, LOC109719779, LOC109722784, LOC109723263, LOC109723369, LOC109723678, LOC109727804